One subsystem of panAsp_v2 (panAsp-GEM), a genome-scale metabolic model of Aspergillus oryzae: 4 reactions and 3 genes.

- ATP + D-Fructose 6-phosphate <=> ADP + D-Fructose 1,6-bisphosphate in the cytoplasm. ATP:D-fructose-6-phosphate 1-phosphotransferase (EC 2.7.1.11), encoded by cluster_10231. Added from OtherAsp via addRxnsAndMets()
- D-Fructose 1,6-bisphosphate <=> D-glyceraldehyde 3-phosphate + glycerone phosphate in the cytoplasm. D-fructose-1,6-bisphosphate D-glyceraldehyde-3-phosphate-lyase (glycerone-phosphate-forming) (EC 4.1.2.13), encoded by cluster_14324. Added from OtherAsp via addRxnsAndMets()
- formaldehyde + glutathione <=> S-(hydroxymethyl)glutathione in the cytoplasm. S-(hydroxymethyl)glutathione formaldehyde-lyase (glutathione-forming); (EC 4.4.1.22), no gene assigned. Added from OtherAsp via addRxnsAndMets()
- S-(hydroxymethyl)glutathione + NAD(+) <=> S-formylglutathione + NADH in the cytoplasm. S-(hydroxymethyl)glutathione dehydrogenase (EC 1.1.1.284), encoded by cluster_10793. Added from OtherAsp via addRxnsAndMets()

Genes: cluster_10231, cluster_14324, cluster_10793

Subsystem: Methane metabolism